Sec pathway in Methanococcus maripaludis S2

Genome GCF_000011585.1 (Euryarchaeota); 4 of 9 orthologous groups present.

- SecY, Preprotein translocase subunit SecY (COG0201): MMP_RS07320 (WP_011171366.1, 442 aa)
- Srp, Signal recognition particle GTPase Srp/Ffh (COG0541): MMP_RS07975 (WP_011171495.1, 450 aa)
- FtsY, Signal recognition particle GTPase FtsY (COG0552): MMP_RS03580 (WP_011170627.1, 383 aa)
- Oxa1, Archaeal membrane insertase Oxa1/YidC (COG1422): MMP_RS05330 (WP_011170974.1, 198 aa)
Not found in this genome: SecA (COG0653), SecB (COG1952), SecE (COG0690), SecG (COG1314), YidC (COG0706)
